Path2Models BMID000000140511: Sesquiterpenoid and triterpenoid biosynthesis
Organism: Taeniopygia guttata
3 reactions and 2 genes.
The model assigns no subsystems; reactions are grouped by the KEGG pathway of their KEGG reaction, so a group may be only a fragment of its pathway. Arrows are two-way because the pipeline did not curate directions.

- 2 Farnesyl diphosphate <-> diphosphate(3-) + presqualene diphosphate in the intracellular. farnesyl-diphosphate:farnesyl-diphosphate farnesyltransferase (EC 2.5.1.-, 2.5.1.103, 2.5.1.21, 2.5.1.96), encoded by FDFT1. KEGG R00702.
- H(+) + presqualene diphosphate + NADPH <-> diphosphate(3-) + squalene + NADP(+) in the intracellular. presqualene-diphosphate diphosphate-lyase (reducing, squalene-forming) (EC 1.3.1.-, 1.3.1.96, 2.5.1.21), encoded by FDFT1. KEGG R02872.
- H(+) + squalene + dioxygen + NADPH <-> (S)-2,3-epoxysqualene + H2O + NADP(+) in the intracellular. squalene,NADPH:oxygen oxidoreductase (2,3-epoxidizing) (EC 1.14.13.132, 1.14.99.7), encoded by SQLE. KEGG R02874.